Organism: Calamus simplicifolius
Source: MapMan bin assignment (PLAZA 5.0)

DASS family (7):
CALSI_Maker00014495, CALSI_Maker00010852, CALSI_Maker00019896, CALSI_Maker00027873, CALSI_Maker00022873, CALSI_Maker00034025, CALSI_Maker00027876

Putative silicon efflux transporter (8):
CALSI_Maker00009872, CALSI_Maker00012388, CALSI_Maker00012395, CALSI_Maker00014270, CALSI_Maker00014276, CALSI_Maker00023486, CALSI_Maker00040229, CALSI_Maker00046600

Proton:sodium cation antiporter (1):
CALSI_Maker00025306

Phosphate transporter (4):
CALSI_Maker00010732, CALSI_Maker00033896, CALSI_Maker00041889, CALSI_Maker00007427

MapMan bin: Solute transport > carrier-mediated transport > IT superfamily
Identifier: 24.2.7
Parent bin: Solute transport > carrier-mediated transport
Child terms with annotated genes: Solute transport > carrier-mediated transport > IT superfamily > DASS family (7); Solute transport > carrier-mediated transport > IT superfamily > putative silicon efflux transporter (LSI2) (8); Solute transport > carrier-mediated transport > IT superfamily > proton:sodium cation antiporter (NHD) (1); Solute transport > carrier-mediated transport > IT superfamily > phosphate transporter (PHO) (4)
